Pathway: Peptidoglycan biosynthesis - Mycobacterium kansasii ATCC 12478
KEGG pathway mkn00550
Organism: Mycobacterium kansasii ATCC 12478 (Prokaryotes > Bacteria > Actinomycetota > Mycobacterium)
The steps and any description are KEGG's general ones. This genome's genes are matched to them by orthology.
Only part of this genome's gene assignments is listed here.
Class: Metabolism > Glycan biosynthesis and metabolism

[Reactions]
- UDP-N-acetyl-alpha-D-glucosamine => UDP-N-acetyl-3-(1-carboxyvinyl)-D-glucosamine. Phosphoenolpyruvate + UDP-N-acetyl-alpha-D-glucosamine <=> UDP-N-acetyl-3-(1-carboxyvinyl)-D-glucosamine + Orthophosphate (R00660, EC 2.5.1.7). Catalysed by UDP-N-acetylglucosamine 1-carboxyvinyltransferase: MKAN_06315.
- UDP-N-acetyl-3-(1-carboxyvinyl)-D-glucosamine => UDP-N-acetylmuramate. UDP-N-acetylmuramate + NAD+ <=> UDP-N-acetyl-3-(1-carboxyvinyl)-D-glucosamine + NADH + H+ (R03191, EC 1.3.1.98). Catalysed by UDP-N-acetylmuramate dehydrogenase: murB (MKAN_18315).
- UDP-N-acetylmuramate => UDP-N-acetylmuramoyl-L-alanine. ATP + UDP-N-acetylmuramate + L-Alanine <=> ADP + Orthophosphate + UDP-N-acetylmuramoyl-L-alanine (R03193, EC 6.3.2.8). Catalysed by UDP-N-acetylmuramate--alanine ligase: MKAN_02685.
- UDP-N-acetylmuramoyl-L-alanine => UDP-N-acetylmuramoyl-L-alanyl-D-glutamate. ATP + UDP-N-acetylmuramoyl-L-alanine + D-Glutamate <=> ADP + Orthophosphate + UDP-N-acetylmuramoyl-L-alanyl-D-glutamate (R02783, EC 6.3.2.9). Catalysed by UDP-N-acetylmuramoylalanine--D-glutamate ligase: murD (MKAN_02700).
- UDP-N-acetylmuramoyl-L-alanyl-gamma-D-glutamyl-L-lysine + D-Alanyl-D-alanine => UDPMurNAc(oyl-L-Ala-D-gamma-Glu-L-Lys-D-Ala-D-Ala). ATP + UDP-N-acetylmuramoyl-L-alanyl-gamma-D-glutamyl-L-lysine + D-Alanyl-D-alanine <=> ADP + Orthophosphate + UDPMurNAc(oyl-L-Ala-D-gamma-Glu-L-Lys-D-Ala-D-Ala) (R04573, EC 6.3.2.10). Catalysed by UDP-N-acetylmuramoyl-tripeptide--D-alanyl-D-alanine ligase: MKAN_02710.
- UDPMurNAc(oyl-L-Ala-D-gamma-Glu-L-Lys-D-Ala-D-Ala) + di-trans,poly-cis-Undecaprenyl phosphate => MurAc(oyl-L-Ala-D-gamma-Glu-L-Lys-D-Ala-D-Ala)-diphospho-undecaprenol. UDPMurNAc(oyl-L-Ala-D-gamma-Glu-L-Lys-D-Ala-D-Ala) + di-trans,poly-cis-Undecaprenyl phosphate <=> UMP + MurAc(oyl-L-Ala-D-gamma-Glu-L-Lys-D-Ala-D-Ala)-diphospho-undecaprenol (R05629, EC 2.7.8.13). Catalysed by phospho-N-acetylmuramoyl-pentapeptide-transferase: MKAN_02705.
- MurAc(oyl-L-Ala-D-gamma-Glu-L-Lys-D-Ala-D-Ala)-diphospho-undecaprenol => Undecaprenyl-diphospho-N-acetylmuramoyl-(N-acetylglucosamine)-L-alanyl-gamma-D-glutamyl-L-lysyl-D-alanyl-D-alanine. MurAc(oyl-L-Ala-D-gamma-Glu-L-Lys-D-Ala-D-Ala)-diphospho-undecaprenol + UDP-N-acetyl-alpha-D-glucosamine <=> Undecaprenyl-diphospho-N-acetylmuramoyl-(N-acetylglucosamine)-L-alanyl-gamma-D-glutamyl-L-lysyl-D-alanyl-D-alanine + UDP (R05662, EC 2.4.1.227). Catalysed by UDP-N-acetylglucosamine--N-acetylmuramyl-(pentapeptide) pyrophosphoryl-undecaprenol N-acetylglucosamine transferase: MKAN_02690.
- Undecaprenyl-diphospho-N-acetylmuramoyl-(N-acetylglucosamine)-L-alanyl-gamma-D-glutamyl-L-lysyl-D-alanyl-D-alanine => Undecaprenyl-diphospho-N-acetylmuramoyl-(N-acetylglucosamine)-L-alanyl-D-isoglutaminyl-L-lysyl-D-alanyl-D-alanine. ATP + Undecaprenyl-diphospho-N-acetylmuramoyl-(N-acetylglucosamine)-L-alanyl-gamma-D-glutamyl-L-lysyl-D-alanyl-D-alanine + Ammonia <=> ADP + Orthophosphate + Undecaprenyl-diphospho-N-acetylmuramoyl-(N-acetylglucosamine)-L-alanyl-D-isoglutaminyl-L-lysyl-D-alanyl-D-alanine (R05030, EC 6.3.5.13). Catalysed by lipid II isoglutaminyl synthase (glutamine-hydrolysing): MKAN_13405; lipid II isoglutaminyl synthase (glutamine-hydrolysing): MKAN_13400.
- UDP-N-acetylmuramoyl-L-alanyl-D-glutamate => UDP-N-acetylmuramoyl-L-alanyl-gamma-D-glutamyl-meso-2,6-diaminopimelate. ATP + UDP-N-acetylmuramoyl-L-alanyl-D-glutamate + meso-2,6-Diaminoheptanedioate <=> ADP + Orthophosphate + UDP-N-acetylmuramoyl-L-alanyl-gamma-D-glutamyl-meso-2,6-diaminopimelate (R02788, EC 6.3.2.13). Catalysed by UDP-N-acetylmuramoyl-L-alanyl-D-glutamate--2,6-diaminopimelate ligase: MKAN_02715.
- UDP-N-acetylmuramoyl-L-alanyl-gamma-D-glutamyl-meso-2,6-diaminopimelate + D-Alanyl-D-alanine => UDP-N-acetylmuramoyl-L-alanyl-D-glutamyl-6-carboxy-L-lysyl-D-alanyl-D-alanine. ATP + UDP-N-acetylmuramoyl-L-alanyl-gamma-D-glutamyl-meso-2,6-diaminopimelate + D-Alanyl-D-alanine <=> ADP + Orthophosphate + UDP-N-acetylmuramoyl-L-alanyl-D-glutamyl-6-carboxy-L-lysyl-D-alanyl-D-alanine (R04617, EC 6.3.2.10). Catalysed by UDP-N-acetylmuramoyl-tripeptide--D-alanyl-D-alanine ligase: MKAN_02710.
- UDP-N-acetylmuramoyl-L-alanyl-D-glutamyl-6-carboxy-L-lysyl-D-alanyl-D-alanine + di-trans,poly-cis-Undecaprenyl phosphate => Undecaprenyl-diphospho-N-acetylmuramoyl-L-alanyl-D-glutamyl-meso-2,6-diaminopimeloyl-D-alanyl-D-alanine. UDP-N-acetylmuramoyl-L-alanyl-D-glutamyl-6-carboxy-L-lysyl-D-alanyl-D-alanine + di-trans,poly-cis-Undecaprenyl phosphate <=> UMP + Undecaprenyl-diphospho-N-acetylmuramoyl-L-alanyl-D-glutamyl-meso-2,6-diaminopimeloyl-D-alanyl-D-alanine (R05630, EC 2.7.8.13). Catalysed by phospho-N-acetylmuramoyl-pentapeptide-transferase: MKAN_02705.
- Undecaprenyl-diphospho-N-acetylmuramoyl-L-alanyl-D-glutamyl-meso-2,6-diaminopimeloyl-D-alanyl-D-alanine => Undecaprenyl-diphospho-N-acetylmuramoyl-(N-acetylglucosamine)-L-alanyl-D-glutamyl-meso-2,6-diaminopimeloyl-D-alanyl-D-alanine. Undecaprenyl-diphospho-N-acetylmuramoyl-L-alanyl-D-glutamyl-meso-2,6-diaminopimeloyl-D-alanyl-D-alanine + UDP-N-acetyl-alpha-D-glucosamine <=> Undecaprenyl-diphospho-N-acetylmuramoyl-(N-acetylglucosamine)-L-alanyl-D-glutamyl-meso-2,6-diaminopimeloyl-D-alanyl-D-alanine + UDP (R05032, EC 2.4.1.227). Catalysed by UDP-N-acetylglucosamine--N-acetylmuramyl-(pentapeptide) pyrophosphoryl-undecaprenol N-acetylglucosamine transferase: MKAN_02690.
- UDP-N-acetyl-3-(1-carboxyvinyl)-D-glucosamine => UDP-N-acetylmuramate. UDP-N-acetylmuramate + NADP+ <=> UDP-N-acetyl-3-(1-carboxyvinyl)-D-glucosamine + NADPH + H+ (R03192, EC 1.3.1.98). Catalysed by UDP-N-acetylmuramate dehydrogenase: murB.
- D-Alanine <=> D-Alanyl-D-alanine. ATP + 2 D-Alanine <=> ADP + Orthophosphate + D-Alanyl-D-alanine (R01150, EC 6.3.2.4). Catalysed by D-alanine-D-alanine ligase: MKAN_23655.
- di-trans,poly-cis-Undecaprenyl diphosphate => di-trans,poly-cis-Undecaprenyl phosphate. di-trans,poly-cis-Undecaprenyl diphosphate + H2O <=> di-trans,poly-cis-Undecaprenyl phosphate + Orthophosphate (R05627, EC 3.6.1.27). Catalysed by undecaprenyl-diphosphatase: MKAN_02370.

[Other genes on the map]
- MKAN_02725: cell division protein FtsI [K03587; EC 3.4.16.4]
- MKAN_20665: D-alanyl-D-alanine carboxypeptidase [K07258; EC 3.4.16.4]
- MKAN_24220: D-alanyl-D-alanine carboxypeptidase [K07258; EC 3.4.16.4]
- MKAN_12545: D-alanyl-D-alanine carboxypeptidase [K07259; EC 3.4.16.4, 3.4.21.-]
